# Biosynthesis of unsaturated fatty acids - Nitratireductor rhodophyticola
KEGG pathway nrh01040
Organism: Nitratireductor rhodophyticola (Prokaryotes > Bacteria > Alphaproteobacteria > Nitratireductor)
The steps and any description are KEGG's general ones. This genome's genes are matched to them by orthology.
Class: Metabolism > Lipid metabolism

## Reactions
Palmitoyl-CoA => Hexadecanoic acid. Palmitoyl-CoA + H2O <=> CoA + Hexadecanoic acid (R01274, EC 3.1.2.2, 3.1.2.20, 3.1.2.-). Catalysed by acyl-CoA thioesterase I: T8J41_06505; acyl-CoA thioesterase II: tesB (T8J41_07295); acyl-CoA thioesterase: T8J41_12010.
